Organism: Capsicum annuum
Source: CannuumCyc enzyme list, placed on PMN pathways by enzyme name (computationally predicted pathway/genome database)

Steps:
1. (S)-malate + NAD+ <=> oxaloacetate + NADH + H+ (EC 1.1.1.37)
   enzyme: malate dehydrogenase, encoded by CA12g04980, CA12g13170, CA00g09910, CA03g30000, CA00g32470, CA03g35810, CA01g31510, CA02g07310, CA00g88890, CA03g02840, CA07g17300, CA08g05200, CA09g07520, CA09g12840
2. oxaloacetate + ATP <=> CO2 + phosphoenolpyruvate + ADP (EC 4.1.1.49)
   enzyme: phosphoenolpyruvate carboxykinase (ATP), encoded by CA08g16180, CA04g17220, CA06g10370, CA07g08080
3. (S)-malate + NAD+ => pyruvate + CO2 + NADH (EC 1.1.1.38)
   no enzyme is linked to this step in the database
4. (S)-malate + NADP+ => pyruvate + CO2 + NADPH (EC 1.1.1.40)
   enzyme: malate dehydrogenase, encoded by CA12g04980, CA12g13170, CA00g09910, CA03g30000, CA00g32470, CA03g35810, CA01g31510, CA02g07310, CA00g88890, CA03g02840, CA07g17300, CA08g05200, CA09g07520, CA09g12840
5. H2O + pyruvate + ATP <=> 2 H+ + phosphate + phosphoenolpyruvate + AMP (EC 2.7.9.2)
   no enzyme is linked to this step in the database
   follows step 3
6. phosphoenolpyruvate + H2O <=> 2-phospho-D-glycerate (EC 4.2.1.11)
   enzyme: enolase, encoded by CA10g05510, CA10g05520, CA10g10080, CA10g12670, CA11g05860, CA08g11800, CA03g29180, CA03g29190, CA06g25010, CA06g25020, CA09g01480, CA09g11660
   follows step 2
7. 2-phospho-D-glycerate <=> 3-phospho-D-glycerate (EC 5.4.2.12)
   enzyme: 2,3-bisphosphoglycerate-independent phosphoglycerate mutase, encoded by CA01g25190, CA07g07870
8. 3-phospho-D-glycerate + ATP <=> 3-phospho-D-glyceroyl phosphate + ADP (EC 2.7.2.3)
   enzyme: phosphoglycerate kinase, encoded by CA07g21150, CA07g21160, CA09g02110
9. H+ + 3-phospho-D-glyceroyl phosphate + NADH <=> D-glyceraldehyde 3-phosphate + phosphate + NAD+ (EC 1.2.1.12)
   enzyme: glyceraldehyde-3-phosphate dehydrogenase, encoded by CA10g00750, CA11g07480, CA11g09720, CA12g18170, CA06g20200, CA02g02740, CA00g90540, CA03g24310, CA05g05760, CA08g11170
10. glycerone phosphate <=> D-glyceraldehyde 3-phosphate (EC 5.3.1.1)
   enzyme: triose-phosphate isomerase, encoded by CA08g18850, CA05g03280, CA06g04400
   follows step 11
11. glycerone phosphate + D-glyceraldehyde 3-phosphate <=> β-D-fructofuranose 1,6-bisphosphate (EC 4.1.2.13)
   enzyme: fructose-bisphosphate aldolase, encoded by CA10g07280, CA10g16360, CA01g19770, CA11g00180, CA00g70480, CA02g05860, CA07g20690, CA09g01230
   follows step 9
12. β-D-fructofuranose 1,6-bisphosphate + H2O => β-D-fructofuranose 6-phosphate + phosphate (EC 3.1.3.11; location: periplasm (sensu Gram-negative Bacteria), cytosol)
   enzyme: fructose-1,6-bisphosphatase, encoded by CA10g10920, CA10g10930, CA10g07790, CA12g11990, CA00g52220, CA01g31690, CA04g13490, CA08g11580
13. β-D-fructofuranose 6-phosphate <=> α-D-glucose 6-phosphate (EC 5.3.1.9)
   enzyme: glucose-6-phosphate isomerase, encoded by CA00g04630, CA00g62320, CA03g12360, CA03g12370

Genes (68): CA12g04980, CA12g13170, CA00g09910, CA03g30000, CA00g32470, CA03g35810, CA01g31510, CA02g07310, CA00g88890, CA03g02840, CA07g17300, CA08g05200, CA09g07520, CA09g12840, CA08g16180, CA04g17220, CA06g10370, CA07g08080, CA10g05510, CA10g05520, CA10g10080, CA10g12670, CA11g05860, CA08g11800, CA03g29180, CA03g29190, CA06g25010, CA06g25020, CA09g01480, CA09g11660, CA01g25190, CA07g07870, CA07g21150, CA07g21160, CA09g02110, CA10g00750, CA11g07480, CA11g09720, CA12g18170, CA06g20200, CA02g02740, CA00g90540, CA03g24310, CA05g05760, CA08g11170, CA08g18850, CA05g03280, CA06g04400, CA10g07280, CA10g16360, CA01g19770, CA11g00180, CA00g70480, CA02g05860, CA07g20690, CA09g01230, CA10g10920, CA10g10930, CA10g07790, CA12g11990, CA00g52220, CA01g31690, CA04g13490, CA08g11580, CA00g04630, CA00g62320, CA03g12360, CA03g12370

This is the pathway gluconeogenesis I

Identifier: GLUCONEO-PWY
Pathway class: Gluconeogenesis
Linked pathways: (S)-malate -> acetyl-CoA + H2O + glyoxylate => H+ + (S)-malate + coenzyme A
Evidence in the reference record: experimental

Summary (from the reference record of this pathway):
Gluconeogenesis is the generation of glucose from non-sugar carbon substrates like pyruvate, lactate, glycerol and a variety of amino acids. The conversion of amino acids into sugars occurs through the release of acetyl-CoA during their oxidation (e.g. fatty acid β-oxidation II (peroxisome)), which is then converted into oxaloacetate via the glyoxylate cycle. Pyruvate orthophosphate dikinase (PPDK), which catalyzes the conversion of pyruvate into phosphoenolpyruvate (PEP), is known for its role in C4 photosynthesis but has no established function in C3 plants. In Arabidopsis thaliana, one gene is thought to encode this enzyme. It has been proposed that it might provide a source of PEP to gluconeogenesis although this remains to be ascertained [PMID 16915520]. Although many of the steps in the gluconeogenesis pathways are shared with those of the glycolysis IV (plant cytosol), gluconeogenesis cannot be considered as a reversible occurrence of glycolysis because the three irreversible steps in glycolysis are bypassed in gluconeogenesis. Indeed, this mechanism ensures that both pathways do not function at the same time. One of these bypasses is the conversion step from fructose 1,6-bisphosphate to β-D-fructofuranose 6-phosphate: the glycolytic reaction is irreversibly catalyzed by phosphofructokinase, whereas, in gluconeogenesis, this is performed by a fructose-1.6-bisphosphatase. Further details concerning the regulation of gluconeogenesis/glycolysis can be found in. Note: The existence of this pathway in poplar has been computationally predicted. A preliminary review by a curator, based on various criteria, indicates that the pathway might be relevant in poplar. Nevertheless, the existence of this pathway in poplar has not been experimentally verified. For more information on the pathway please refer to the corresponding PlantCyc pathway linked to this page.
